Urea cycle in Bipolaris oryzae ATCC 44560

Class: Nitrogen metabolism. Proteins placed by automatic annotation (unreviewed entries).

Sub-pathway: L-ornithine and urea from L-arginine
Step 1 of 1: arginase (EC 3.5.3.1). Genes: COCMIDRAFT_84533 (W7A0G8)
  L-arginine + H2O = urea + L-ornithine [RHEA:20569]
